Pathway: Lipoic acid metabolism - Curtobacterium sp. BH-2-1-1
KEGG pathway cub00785
Organism: Curtobacterium sp. BH-2-1-1 (Prokaryotes > Bacteria > Actinomycetota > Curtobacterium)
Genes are placed on KEGG's reference pathway by orthology. The organism may not use every step.
Class: Metabolism > Metabolism of cofactors and vitamins

## Pyruvate oxidation, pyruvate => acetyl-CoA (module M00307, complete in this genome)
1) Pyruvate + Thiamin diphosphate => 2-(alpha-Hydroxyethyl)thiamine diphosphate. Pyruvate + Thiamin diphosphate <=> 2-(alpha-Hydroxyethyl)thiamine diphosphate + CO2 (R00014, EC 1.2.4.1). Catalysed by pyruvate dehydrogenase E1 component: BJK06_16030.
2) 2-(alpha-Hydroxyethyl)thiamine diphosphate + Enzyme N6-(lipoyl)lysine <=> [Dihydrolipoyllysine-residue acetyltransferase] S-acetyldihydrolipoyllysine + Thiamin diphosphate (R03270, EC 1.2.4.1). Catalysed by pyruvate dehydrogenase E1 component: BJK06_16030.
3) [Dihydrolipoyllysine-residue acetyltransferase] S-acetyldihydrolipoyllysine => Acetyl-CoA + Enzyme N6-(dihydrolipoyl)lysine. Acetyl-CoA + Enzyme N6-(dihydrolipoyl)lysine <=> CoA + [Dihydrolipoyllysine-residue acetyltransferase] S-acetyldihydrolipoyllysine (R02569, EC 2.3.1.12). Catalysed by pyruvate dehydrogenase E2 component (dihydrolipoyllysine-residue acetyltransferase): BJK06_16475.
- Alternative to steps 1-3: Pyruvate => Acetyl-CoA. Pyruvate + CoA + NAD+ <=> Acetyl-CoA + CO2 + NADH + H+ (R00209, EC 1.2.1.104). Catalysed by pyruvate dehydrogenase E1 component: BJK06_16030; dihydrolipoyl dehydrogenase: BJK06_16480; pyruvate dehydrogenase E2 component (dihydrolipoyllysine-residue acetyltransferase): BJK06_16475.
4) Enzyme N6-(dihydrolipoyl)lysine <=> Enzyme N6-(lipoyl)lysine. Enzyme N6-(dihydrolipoyl)lysine + NAD+ <=> Enzyme N6-(lipoyl)lysine + NADH + H+ (R07618, EC 1.8.1.4). Catalysed by dihydrolipoyl dehydrogenase: BJK06_16480.

## Lipoic acid biosynthesis, plants and bacteria, octanoyl-ACP => dihydrolipoyl-E2/H (module M00881, complete in this genome)
1) Octanoyl-[acp] => [Lipoyl-carrier protein E2]-N6-octanoyl-L-lysine. Octanoyl-[acp] + Lipoyl-carrier protein E2 <=> [Lipoyl-carrier protein E2]-N6-octanoyl-L-lysine + Acyl-carrier protein (R12427, EC 2.3.1.181). Catalysed by lipoyl(octanoyl) transferase: BJK06_01440.
2) [Lipoyl-carrier protein E2]-N6-octanoyl-L-lysine => Enzyme N6-(dihydrolipoyl)lysine. [Lipoyl-carrier protein E2]-N6-octanoyl-L-lysine + [Fe-S] cluster scaffold protein carrying a [4Fe-4S]2+ cluster + 2 S-Adenosyl-L-methionine + 2 Reduced [2Fe-2S] ferredoxin + 8 H+ <=> Enzyme N6-(dihydrolipoyl)lysine + [Fe-S] cluster scaffold protein + 2 Hydrogen sulfide + 4 Fe2+ + 2 L-Methionine + 2 5'-Deoxyadenosine + 2 Oxidized [2Fe-2S] ferredoxin (R12423, EC 2.8.1.8). Catalysed by lipoyl synthase: BJK06_01445.
3) From the substrate of step 1: Octanoyl-[acp] => [Glycine cleavage system H]-N6-octanoyl-L-lysine. Octanoyl-[acp] + Glycine cleavage system H <=> [Glycine cleavage system H]-N6-octanoyl-L-lysine + Acyl-carrier protein (R12428, EC 2.3.1.181). Catalysed by lipoyl(octanoyl) transferase: BJK06_01440.
4) [Glycine cleavage system H]-N6-octanoyl-L-lysine => Dihydrolipoylprotein. [Glycine cleavage system H]-N6-octanoyl-L-lysine + [Fe-S] cluster scaffold protein carrying a [4Fe-4S]2+ cluster + 2 S-Adenosyl-L-methionine + 2 Reduced [2Fe-2S] ferredoxin + 8 H+ <=> Dihydrolipoylprotein + [Fe-S] cluster scaffold protein + 2 Hydrogen sulfide + 4 Fe2+ + 2 L-Methionine + 2 5'-Deoxyadenosine + 2 Oxidized [2Fe-2S] ferredoxin (R12424, EC 2.8.1.8). Catalysed by lipoyl synthase: BJK06_01445.

## Glycine cleavage system (module M00621, complete in this genome)
1) Glycine + Lipoylprotein <=> [Protein]-S8-aminomethyldihydrolipoyllysine + CO2 (R03425, EC 1.4.4.2). Catalysed by glycine cleavage system P protein (glycine dehydrogenase): BJK06_03505.
2) [Protein]-S8-aminomethyldihydrolipoyllysine + Tetrahydrofolate <=> Dihydrolipoylprotein + 5,10-Methylenetetrahydrofolate + Ammonia (R04125, EC 2.1.2.10). Catalysed by glycine cleavage system T protein (aminomethyltransferase): BJK06_03515.
3) Dihydrolipoylprotein <=> Lipoylprotein. Dihydrolipoylprotein + NAD+ <=> Lipoylprotein + NADH + H+ (R03815, EC 1.8.1.4). Catalysed by dihydrolipoyl dehydrogenase: BJK06_16480.
4) From the substrate of step 2: Glycine + Tetrahydrofolate => Ammonia + 5,10-Methylenetetrahydrofolate. Glycine + Tetrahydrofolate + NAD+ <=> 5,10-Methylenetetrahydrofolate + Ammonia + CO2 + NADH + H+ (R01221, EC 1.4.1.27). Catalysed by glycine cleavage system P protein (glycine dehydrogenase): BJK06_03505; dihydrolipoyl dehydrogenase: BJK06_16480; glycine cleavage system T protein (aminomethyltransferase): BJK06_03515; glycine cleavage system H protein: BJK06_03510.

## Further reactions
- Links Enzyme N6-(dihydrolipoyl)lysine + 2-Methylpropanoyl-CoA and [Dihydrolipoyllysine-residue (2-methylpropanoyl)transferase] S-(2-methylpropanoyl)dihydrolipoyllysine. 2-Methylpropanoyl-CoA + Enzyme N6-(dihydrolipoyl)lysine <=> CoA + [Dihydrolipoyllysine-residue (2-methylpropanoyl)transferase] S-(2-methylpropanoyl)dihydrolipoyllysine (R02662, EC 2.3.1.168). Catalysed by 2-oxoisovalerate dehydrogenase E2 component (dihydrolipoyl transacylase): BJK06_06245.
- Links Enzyme N6-(dihydrolipoyl)lysine + (S)-2-Methylbutanoyl-CoA and [Dihydrolipoyllysine-residue (2-methylpropanoyl)transferase] S-(2-methylbutanoyl)dihydrolipoyllysine. (S)-2-Methylbutanoyl-CoA + Enzyme N6-(dihydrolipoyl)lysine <=> CoA + [Dihydrolipoyllysine-residue (2-methylpropanoyl)transferase] S-(2-methylbutanoyl)dihydrolipoyllysine (R03174, EC 2.3.1.168). Catalysed by 2-oxoisovalerate dehydrogenase E2 component (dihydrolipoyl transacylase): BJK06_06245.
- Links Enzyme N6-(dihydrolipoyl)lysine + 3-Methylbutanoyl-CoA and [Dihydrolipoyllysine-residue (2-methylpropanoyl)transferase] S-(3-methylbutanoyl)dihydrolipoyllysine. 3-Methylbutanoyl-CoA + Enzyme N6-(dihydrolipoyl)lysine <=> CoA + [Dihydrolipoyllysine-residue (2-methylpropanoyl)transferase] S-(3-methylbutanoyl)dihydrolipoyllysine (R04097, EC 2.3.1.168). Catalysed by 2-oxoisovalerate dehydrogenase E2 component (dihydrolipoyl transacylase): BJK06_06245.
- 2-Oxoglutarate + Thiamin diphosphate => 3-Carboxy-1-hydroxypropyl-ThPP. 2-Oxoglutarate + Thiamin diphosphate <=> 3-Carboxy-1-hydroxypropyl-ThPP + CO2 (R00621, EC 1.2.4.2). Catalysed by multifunctional 2-oxoglutarate metabolism enzyme: kgd (BJK06_01120).
- 3-Carboxy-1-hydroxypropyl-ThPP + Enzyme N6-(lipoyl)lysine <=> [Dihydrolipoyllysine-residue succinyltransferase] S-succinyldihydrolipoyllysine + Thiamin diphosphate (R03316, EC 1.2.4.2). Catalysed by multifunctional 2-oxoglutarate metabolism enzyme: kgd.
- Links Thiamin diphosphate + 3-Methyl-2-oxobutanoic acid and 2-Methyl-1-hydroxypropyl-ThPP. 3-Methyl-2-oxobutanoic acid + Thiamin diphosphate <=> 2-Methyl-1-hydroxypropyl-ThPP + CO2 (R07599, EC 1.2.4.4). Catalysed by 2-oxoisovalerate dehydrogenase E1 component subunit alpha: BJK06_06255; 2-oxoisovalerate dehydrogenase E1 component subunit beta: BJK06_06250.
- Links 2-Methyl-1-hydroxypropyl-ThPP + Enzyme N6-(lipoyl)lysine and Thiamin diphosphate + [Dihydrolipoyllysine-residue (2-methylpropanoyl)transferase] S-(2-methylpropanoyl)dihydrolipoyllysine. 2-Methyl-1-hydroxypropyl-ThPP + Enzyme N6-(lipoyl)lysine <=> [Dihydrolipoyllysine-residue (2-methylpropanoyl)transferase] S-(2-methylpropanoyl)dihydrolipoyllysine + Thiamin diphosphate (R07600, EC 1.2.4.4). Catalysed by 2-oxoisovalerate dehydrogenase E1 component subunit alpha: BJK06_06255; 2-oxoisovalerate dehydrogenase E1 component subunit beta: BJK06_06250.
- Links Thiamin diphosphate + 4-Methyl-2-oxopentanoate and 3-Methyl-1-hydroxybutyl-ThPP. 4-Methyl-2-oxopentanoate + Thiamin diphosphate <=> 3-Methyl-1-hydroxybutyl-ThPP + CO2 (R07601, EC 1.2.4.4). Catalysed by 2-oxoisovalerate dehydrogenase E1 component subunit alpha: BJK06_06255; 2-oxoisovalerate dehydrogenase E1 component subunit beta: BJK06_06250.
- Links 3-Methyl-1-hydroxybutyl-ThPP + Enzyme N6-(lipoyl)lysine and Thiamin diphosphate + [Dihydrolipoyllysine-residue (2-methylpropanoyl)transferase] S-(3-methylbutanoyl)dihydrolipoyllysine. 3-Methyl-1-hydroxybutyl-ThPP + Enzyme N6-(lipoyl)lysine <=> [Dihydrolipoyllysine-residue (2-methylpropanoyl)transferase] S-(3-methylbutanoyl)dihydrolipoyllysine + Thiamin diphosphate (R07602, EC 1.2.4.4). Catalysed by 2-oxoisovalerate dehydrogenase E1 component subunit alpha: BJK06_06255; 2-oxoisovalerate dehydrogenase E1 component subunit beta: BJK06_06250.
- Links Thiamin diphosphate + (S)-3-Methyl-2-oxopentanoic acid and 2-Methyl-1-hydroxybutyl-ThPP. (S)-3-Methyl-2-oxopentanoic acid + Thiamin diphosphate <=> 2-Methyl-1-hydroxybutyl-ThPP + CO2 (R07603, EC 1.2.4.4). Catalysed by 2-oxoisovalerate dehydrogenase E1 component subunit alpha: BJK06_06255; 2-oxoisovalerate dehydrogenase E1 component subunit beta: BJK06_06250.
- Links 2-Methyl-1-hydroxybutyl-ThPP + Enzyme N6-(lipoyl)lysine and Thiamin diphosphate + [Dihydrolipoyllysine-residue (2-methylpropanoyl)transferase] S-(2-methylbutanoyl)dihydrolipoyllysine. 2-Methyl-1-hydroxybutyl-ThPP + Enzyme N6-(lipoyl)lysine <=> [Dihydrolipoyllysine-residue (2-methylpropanoyl)transferase] S-(2-methylbutanoyl)dihydrolipoyllysine + Thiamin diphosphate (R07604, EC 1.2.4.4). Catalysed by 2-oxoisovalerate dehydrogenase E1 component subunit alpha: BJK06_06255; 2-oxoisovalerate dehydrogenase E1 component subunit beta: BJK06_06250.
- [Dihydrolipoyllysine-residue succinyltransferase] S-succinyldihydrolipoyllysine => Succinyl-CoA + Enzyme N6-(dihydrolipoyl)lysine. Succinyl-CoA + Enzyme N6-(dihydrolipoyl)lysine <=> CoA + [Dihydrolipoyllysine-residue succinyltransferase] S-succinyldihydrolipoyllysine (R02570, EC 2.3.1.61). Catalysed by multifunctional 2-oxoglutarate metabolism enzyme: kgd.
- (R)-Lipoate => Lipoyl-AMP. ATP + (R)-Lipoate <=> Diphosphate + Lipoyl-AMP (R07770, EC 6.3.1.20). Catalysed by lipoate---protein ligase: BJK06_05030.
- Octanoic acid => [Lipoyl-carrier protein E2]-N6-octanoyl-L-lysine. ATP + Octanoic acid + Lipoyl-carrier protein E2 <=> [Lipoyl-carrier protein E2]-N6-octanoyl-L-lysine + AMP + Diphosphate (R12429, EC 6.3.1.20). Catalysed by lipoate---protein ligase: BJK06_05030.
- (R)-Lipoate => Lipoylprotein. ATP + (R)-Lipoate + Glycine cleavage system H <=> Lipoylprotein + AMP + Diphosphate (R12433, EC 6.3.1.20). Catalysed by lipoate---protein ligase: BJK06_05030.
- Dihydrolipoate => Dihydrolipoyl-AMP. ATP + Dihydrolipoate <=> Dihydrolipoyl-AMP + Diphosphate (R12434). Catalysed by lipoate---protein ligase: BJK06_05030.
- (R)-Lipoate => Enzyme N6-(lipoyl)lysine. ATP + (R)-Lipoate + Lipoyl-carrier protein E2 <=> Enzyme N6-(lipoyl)lysine + AMP + Diphosphate (R12449, EC 6.3.1.20). Catalysed by lipoate---protein ligase: BJK06_05030.

## Modules complete in this genome
- Glycine cleavage system (M00621)
- Pyruvate oxidation, pyruvate => acetyl-CoA (M00307)
- Lipoic acid biosynthesis, plants and bacteria, octanoyl-ACP => dihydrolipoyl-E2/H (M00881)
